# Vesicle trafficking > Golgi-ER retrograde trafficking > protein cargo receptor activities > membrane protein cargo receptor (RER1)

Organism: Lactuca sativa
Source: MapMan bin assignment (PLAZA 5.0)

Genes assigned to this bin (6):
- Lsat_1_v5_gn_1_22441
- Lsat_1_v5_gn_2_85620
- Lsat_1_v5_gn_4_117761
- Lsat_1_v5_gn_4_127661
- Lsat_1_v5_gn_7_91001
- Lsat_1_v5_gn_9_108881

Identifier: 22.2.2.5
Parent bin: Vesicle trafficking > Golgi-ER retrograde trafficking > protein cargo receptor activities
